Gut microbiome atlas model msp_1010: Amino sugar and nucleotide sugar metabolism
Organism: unclassified Lachnospiraceae (metagenomic species pangenome msp_1010)
17 reactions.
The model file names no subsystems; reactions are grouped by the subsystem or pathway that their identifiers have in BiGG, VMH, KEGG or MetaCyc, so a group may be only a fragment of its pathway.

- H2O + Chitobiose -> 2 N-Acetyl-D-glucosamine in the cytosol. Hexosaminidase (EC 3.2.1.52), no gene assigned.
- UDP-glucose -> H2O + UDP-4-oxo-6-deoxy-D-glucose in the cytosol. UDPglucose 4,6-hydro-lyase (EC 4.2.1.76), no gene assigned.
- H2O + N-Acetylneuraminate 9-phosphate -> Phosphate + H+ + Neu5Ac in the cytosol. N-Acetylneuraminate 9-phosphate phosphohydrolase (EC 3.1.3.29), no gene assigned.
- CTP + Neu5Ac -> PPi + CMP-N-acetylneuraminate in the cytosol. CTP:N-acylneuraminate cytidylyltransferase (EC 2.7.7.43), no gene assigned.
- H2O + N-Acetyl-D-glucosamine 6-phosphate -> Acetate + D-Glucosamine phosphate in the cytosol. N-Acetyl-D-glucosamine-6-phosphate amidohydrolase (EC 3.5.1.25), no gene assigned.
- H2O + D-Glucosamine phosphate <-> NH3 + D-fructose-6-phosphate in the cytosol. D-Glucosamine-6-phosphate ketol-isomerase(deaminating) (EC 3.5.99.6), no gene assigned.
- D-Glucosamine1-phosphate <-> D-Glucosamine phosphate in the cytosol. D-Glucosamine 1-phosphate 1,6-phosphomutase (EC 5.4.2.10, 5.4.2.2), no gene assigned.
- CTP + NeuNGc -> PPi + CMP-NeuNGc in the cytosol. CTP:N-acylneuraminate cytidylyltransferase (EC 2.7.7.43), no gene assigned.
- Acetyl-CoA + D-Glucosamine1-phosphate -> CoA + H+ + N-Acetyl-D-glucosamine1-phosphate in the cytosol. Acetyl-CoA:D-glucosamine-1-phosphate N-acetyltransferase (EC 2.3.1.157, 2.3.1.4), no gene assigned.
- UTP + N-Acetyl-D-glucosamine1-phosphate <-> PPi + UDP-N-acetylglucosamine in the cytosol. UTP:N-acetyl-alpha-D-glucosamine-1-phosphate uridylyltransferase (EC 2.7.7.23), no gene assigned.
- UDP-N-acetylglucosamine <-> UDP-N-acetyl-D-galactosamine in the cytosol. UDP-N-acetyl-D-glucosamine 4-epimerase (EC 5.1.3.7), no gene assigned.
- UDP-N-acetylglucosamine <-> UDP-N-acetyl-D-mannosamine in the cytosol. UDP-N-acetyl-D-glucosamine 2-epimerase (EC 5.1.3.14), no gene assigned.
- H2O + UDP-N-acetyl-D-mannosamine -> UDP + N-Acetyl-D-mannosamine in the cytosol. rxn01953 (EC 3.1.4.-, 5.1.3.14), no gene assigned.
- H2O + 2 NAD + UDP-N-acetyl-D-mannosamine -> 2 NADH + 3 H+ + UDP-N-acetyl-D-mannosaminouronate in the cytosol. UDP-N-acetyl-D-mannosamine:NAD+ 1-oxidoreductase (EC 1.1.1.-), no gene assigned.
- UDP-N-acetylglucosamine + Phosphoenolpyruvate <-> Phosphate + H+ + UDP-N-acetylglucosamine enolpyruvate in the cytosol. Phosphoenolpyruvate:UDP-N-acetyl-D-glucosamine (EC 2.5.1.7), no gene assigned.
- NADH + H+ + UDP-N-acetylglucosamine enolpyruvate -> NAD + UDP-MurNAc in the cytosol. UDP-N-acetylmuramate:NADP+ oxidoreductase (EC 1.1.1.158), no gene assigned.
- NADPH + H+ + UDP-N-acetylglucosamine enolpyruvate -> NADP + UDP-MurNAc in the cytosol. UDP-N-acetylmuramate:NADP+ oxidoreductase (EC 1.1.1.158), no gene assigned.